Lipid IV(A) biosynthesis in Thermosinus thermophiluss DSM 23256

Class: Glycolipid biosynthesis. Proteins placed by automatic annotation (unreviewed entries).

Sub-pathway: lipid IV(A) from (3R)-3-hydroxytetradecanoyl-[acyl-carrier-protein] and UDP-N-acetyl-alpha-D-glucosamine
Step 1 of 6: acyl-[acyl-carrier-protein]--UDP-N-acetylglucosamine O-acyltransferase (EC 2.3.1.129). Genes: lpxA (SAMN05660235_00004, A0A1G7HFS9)
  a (3R)-hydroxyacyl-[ACP] + UDP-N-acetyl-alpha-D-glucosamine = a UDP-3-O-[(3R)-3-hydroxyacyl]-N-acetyl-alpha-D-glucosamine + holo-[ACP] [RHEA:67812]
Step 2 of 6: UDP-3-O-acyl-N-acetylglucosamine deacetylase (EC 3.5.1.108). Genes: lpxC (SAMN05660235_00006, A0A1G7HEX6)
  a UDP-3-O-[(3R)-3-hydroxyacyl]-N-acetyl-alpha-D-glucosamine + H2O = a UDP-3-O-[(3R)-3-hydroxyacyl]-alpha-D-glucosamine + acetate [RHEA:67816]
Step 6 of 6: tetraacyldisaccharide 4'-kinase (EC 2.7.1.130). Genes: lpxK (SAMN05660235_02527, A0A1G7NEC4)
  a lipid A disaccharide + ATP = a lipid IVA + ADP + H(+) [RHEA:67840]
